One subsystem of EMBL GEMs Virgibacillus halodenitrificans PDB F2, a genome-scale metabolic model of Virgibacillus halodenitrificans PDB F2: 12 reactions and 16 genes.
The model file names no subsystems; reactions are grouped by the subsystem or pathway that their identifiers have in BiGG, VMH, KEGG or MetaCyc, so a group may be only a fragment of its pathway.

1. Fumarase, EC 4.2.1.2
   Fumarate + H2O <-> L-Malate  (cytosol)
   Genes: fumC [WP_060681561_1]

2. Malate dehydrogenase, EC 1.1.1.37
   L-Malate + Nicotinamide adenine dinucleotide <-> H+ + Nicotinamide adenine dinucleotide - reduced + Oxaloacetate  (cytosol)
   Genes: mdh [WP_019378610_1]

3. Citrate synthase, EC 2.3.3.3
   Acetyl-CoA + H2O + Oxaloacetate -> Citrate + Coenzyme A + H+  (cytosol)
   Genes: citZ [WP_019378608_1]

4. Aconitase, EC 4.2.1.3
   Citrate <-> Isocitrate  (cytosol)
   Genes: acnA [WP_071649035_1]

5. Aconitase (half-reaction B, Isocitrate hydro-lyase), EC 4.2.1.3
   Cis-Aconitate + H2O <-> Isocitrate  (cytosol)
   Genes: BME96_RS11885 [WP_071649139_1]

6. Isocitrate dehydrogenase (NADP), EC 1.1.1.42
   Isocitrate + Nicotinamide adenine dinucleotide phosphate <-> 2-Oxoglutarate + CO2 + Nicotinamide adenine dinucleotide phosphate - reduced  (cytosol)
   Genes: icd [WP_071648804_1]

7. 2-Oxogluterate dehydrogenase, EC 2.3.1.61
   2-Oxoglutarate + Coenzyme A + Nicotinamide adenine dinucleotide -> CO2 + Nicotinamide adenine dinucleotide - reduced + Succinyl-CoA  (cytosol)
   Genes: lpdA [WP_060680359_1] and BME96_RS04055 [WP_071648361_1] and odhB [WP_071648363_1]

8. Succinyl-CoA synthetase (ADP-forming), EC 6.2.1.5
   ATP + Coenzyme A + Succinate <-> ADP + Phosphate + Succinyl-CoA  (cytosol)
   Genes: sucD [WP_040955681_1] and sucC [WP_060680819_1]

9. 2 oxoglutarate decarboxylase, EC 4.1.1.71
   2-Oxoglutarate + H+ -> CO2 + Succinic semialdehyde  (cytosol)
   Genes: menD [WP_071649179_1]

10. Aconitase (half-reaction A, Citrate hydro-lyase), EC 4.2.1.3
   Citrate <-> Cis-Aconitate + H2O  (cytosol)
   Genes: BME96_RS11885 [WP_071649139_1]

11. Malate dehydrogenase (ubiquinone 8 as acceptor)
   L-Malate + Ubiquinone-8 -> Oxaloacetate + Ubiquinol-8  (cytosol)
   Genes: BME96_RS05165 [WP_026041349_1]

12. Succinate dehydrogenase, EC 1.3.5.1
   Flavin adenine dinucleotide reduced + Fumarate -> Flavin adenine dinucleotide oxidized + Succinate  (cytosol)
   Genes: BME96_RS07940 [WP_019376767_1] and sdhA [WP_019376768_1] and sdhB [WP_019376769_1]

Genes: acnA, BME96_RS11885, lpdA, BME96_RS04055, odhB, citZ, fumC, icd, mdh, BME96_RS05165, menD, BME96_RS07940, sdhA, sdhB, sucD, sucC

Subsystem: Citric Acid Cycle